A KEGG organism pathway
Organism: Candidatus Caldarchaeum subterraneum (Prokaryotes > Archaea > Nitrososphaerota > Caldarchaeum)
The steps and any description are KEGG's general ones. This genome's genes are matched to them by orthology.

## Reactions
* UDP-alpha-D-galactose <=> UDP-glucose. UDP-glucose <=> UDP-alpha-D-galactose (R00291, EC 5.1.3.2). Catalysed by UDP-glucose 4-epimerase: CSUB_C0795.
* 2-Dehydro-3-deoxy-D-galactonate => 2-Dehydro-3-deoxy-6-phospho-D-galactonate. ATP + 2-Dehydro-3-deoxy-D-galactonate <=> ADP + 2-Dehydro-3-deoxy-6-phospho-D-galactonate (R03387, EC 2.7.1.178). Catalysed by 2-dehydro-3-deoxyglucono/galactono-kinase: CSUB_C0563.
* alpha-D-Glucose <=> alpha-D-Glucose 6-phosphate. ATP + alpha-D-Glucose <=> ADP + alpha-D-Glucose 6-phosphate (R01786, EC 2.7.1.2). Catalysed by glucokinase: CSUB_C1081.
* D-Glucose 1-phosphate <=> UDP-glucose. UTP + D-Glucose 1-phosphate <=> Diphosphate + UDP-glucose (R00289, EC 2.7.7.9). Catalysed by UTP--glucose-1-phosphate uridylyltransferase: CSUB_C0264.
* D-Glucose 1-phosphate <=> alpha-D-Glucose 6-phosphate (R00959, EC 5.4.2.2). Catalysed by phosphomannomutase / phosphoglucomutase: CSUB_C0368.

Name of this pathway: Galactose metabolism - Candidatus Caldarchaeum subterraneum
KEGG pathway csu00052
Class: Metabolism > Carbohydrate metabolism
